A KEGG organism pathway
Organism: Anguilla anguilla (European eel) (Eukaryotes > Animals > Fishes > other Teleostei)
The steps and any description are KEGG's general ones. This genome's genes are matched to them by orthology.

Reaction sequence 1 (genes listed for only part of it):
1. L-Histidine => Urocanate. Reaction R01168. No gene is listed for this step.
2. Urocanate => 4-Imidazolone-5-propanoate. 4-Imidazolone-5-propanoate <=> Urocanate + H2O (R02914, EC 4.2.1.49). Catalysed by urocanate hydratase: uroc1 (118207231).
3. 4-Imidazolone-5-propanoate => N-Formimino-L-glutamate. 4-Imidazolone-5-propanoate + H2O <=> N-Formimino-L-glutamate (R02288, EC 3.5.2.7). Catalysed by imidazolonepropionase: amdhd1 (118231799).
4. N-Formimino-L-glutamate => N-Formyl-L-glutamate. Reaction R02286. No gene is listed for this step.
5. N-Formyl-L-glutamate => L-Glutamate. Reaction R00525. No gene is listed for this step.
Alternative to steps 4-5: N-Formimino-L-glutamate <=> L-Glutamate. 5-Formiminotetrahydrofolate + L-Glutamate <=> Tetrahydrofolate + N-Formimino-L-glutamate (R02287, EC 2.1.2.5). Catalysed by glutamate formiminotransferase / formiminotetrahydrofolate cyclodeaminase: ftcd (118224214).

Further reactions:
N(pi)-Methyl-L-histidine => beta-Alanyl-N(pi)-methyl-L-histidine. ATP + N(pi)-Methyl-L-histidine + beta-Alanine <=> ADP + Orthophosphate + beta-Alanyl-N(pi)-methyl-L-histidine (R03286, EC 6.3.2.11). Catalysed by carnosine synthase: 118231339.
beta-Alanyl-N(pi)-methyl-L-histidine => N(pi)-Methyl-L-histidine. beta-Alanyl-N(pi)-methyl-L-histidine + H2O <=> beta-Alanine + N(pi)-Methyl-L-histidine (R03288, EC 3.4.13.20). Catalysed by beta-Ala-His dipeptidase: cndp2 (118225539).
Imidazole-4-acetaldehyde => Imidazole-4-acetate. Imidazole-4-acetaldehyde + NAD+ + H2O <=> Imidazole-4-acetate + NADH + H+ (R04065, EC 1.2.1.3). Catalysed by aldehyde dehydrogenase (NAD+): 118206355, 118209883, 118209884, aldh16a1 (118216667), 118235782, 118235783; aldehyde dehydrogenase family 9 member A1: aldh9a1a.1 (118225547); aldehyde dehydrogenase family 7 member A1: aldh7a1 (118212077).
L-Histidine => Carnosine. ATP + L-Histidine + beta-Alanine <=> ADP + Orthophosphate + Carnosine (R01164, EC 6.3.2.11). Catalysed by carnosine synthase: 118231339.
Carnosine => L-Histidine. Carnosine + H2O <=> beta-Alanine + L-Histidine (R01166, EC 3.4.13.18, 3.4.13.20). Catalysed by beta-Ala-His dipeptidase: cndp2; cytosolic nonspecific dipeptidase: 118234299.
L-Histidine => Histamine. L-Histidine <=> Histamine + CO2 (R01167, EC 4.1.1.22). Catalysed by histidine decarboxylase: hdc (118215589).
Histamine => Imidazole-4-acetaldehyde. Histamine + Oxygen + H2O <=> Imidazole-4-acetaldehyde + Ammonia + Hydrogen peroxide (R02150, EC 1.4.3.22). Catalysed by diamine oxidase: aoc1 (118226141).
Histamine => N-Methylhistamine. S-Adenosyl-L-methionine + Histamine <=> S-Adenosyl-L-homocysteine + N-Methylhistamine (R02155, EC 2.1.1.8). Catalysed by histamine N-methyltransferase: hnmt (118213670), 118223933.
N-Methylhistamine => Methylimidazole acetaldehyde. N-Methylhistamine + H2O + Oxygen <=> Methylimidazole acetaldehyde + Ammonia + Hydrogen peroxide (R04674, EC 1.4.3.22, 1.4.3.4). Catalysed by monoamine oxidase: si:ch211-127i16.2 (118213078), 118214289, 118222203, 118222637; diamine oxidase: aoc1.
Methylimidazole acetaldehyde => Methylimidazoleacetic acid. Methylimidazole acetaldehyde + NAD+ + H2O <=> Methylimidazoleacetic acid + NADH + H+ (R04996, EC 1.2.1.5). Catalysed by aldehyde dehydrogenase (NAD(P)+): aldh3b1 (118216567), aldh3b4 (118237212).
Carnosine => beta-Alanyl-N(pi)-methyl-L-histidine. S-Adenosyl-L-methionine + Carnosine <=> S-Adenosyl-L-homocysteine + beta-Alanyl-N(pi)-methyl-L-histidine (R02144, EC 2.1.1.22). Catalysed by carnosine N-methyltransferase: carnmt1 (118237486).

This pathway is Histidine metabolism - Anguilla anguilla (European eel).
KEGG pathway aang00340
Class: Metabolism > Amino acid metabolism

Modules complete in this genome:
Histidine degradation, histidine => N-formiminoglutamate => glutamate (M00045)
